Organism: Triticum dicoccoides
Source: MapMan bin assignment (PLAZA 5.0)

Genes assigned to this bin (1):
- TRIDC6AG055070

MapMan bin: Protein biosynthesis > organelle machinery > mitochondrial ribosome > small ribosomal subunit proteome > component mtRPS15
Identifier: 17.7.1.2.13
Parent bin: Protein biosynthesis > organelle machinery > mitochondrial ribosome > small ribosomal subunit proteome
